# Streptomycin biosynthesis - Acidobacterium capsulatum
KEGG pathway aca00521
Organism: Acidobacterium capsulatum (Prokaryotes > Bacteria > Acidobacteriota > Acidobacterium)
The steps and any description are KEGG's general ones. This genome's genes are matched to them by orthology.
Class: Metabolism > Biosynthesis of other secondary metabolites

dTDP-L-Rha biosynthesis, Glc-1P => dTDP-L-Rha (module M00793, complete in this genome)
1. D-Glucose 1-phosphate => dTDP-glucose. dTTP + D-Glucose 1-phosphate <=> Diphosphate + dTDP-glucose (R02328, EC 2.7.7.24). Catalysed by glucose-1-phosphate thymidylyltransferase: rfbA (ACP_1869).
2. dTDP-glucose => dTDP-4-oxo-6-deoxy-D-glucose. dTDP-glucose <=> dTDP-4-oxo-6-deoxy-D-glucose + H2O (R06513, EC 4.2.1.46). Catalysed by dTDP-glucose 4,6-dehydratase: rfbB (ACP_1870), ACP_3115.
3. dTDP-4-oxo-6-deoxy-D-glucose <=> dTDP-4-dehydro-beta-L-rhamnose (R06514, EC 5.1.3.13). Catalysed by dTDP-4-dehydrorhamnose 3,5-epimerase: rfbC (ACP_1868).
4. dTDP-4-dehydro-beta-L-rhamnose => dTDP-L-rhamnose. dTDP-L-rhamnose + NADP+ <=> dTDP-4-dehydro-beta-L-rhamnose + NADPH + H+ (R02777, EC 1.1.1.133). Catalysed by dTDP-4-dehydrorhamnose reductase: rfbD (ACP_1867).

Further reactions
* D-Glucose 6-phosphate <=> 1D-myo-Inositol 3-phosphate (R07324, EC 5.5.1.4). Catalysed by myo-inositol-1-phosphate synthase: ACP_0705.
* 1D-myo-Inositol 3-phosphate => myo-Inositol. 1D-myo-Inositol 3-phosphate + H2O <=> myo-Inositol + Orthophosphate (R01187, EC 3.1.3.25). Catalysed by myo-inositol-1(or 4)-monophosphatase: ACP_0947.
* D-Glucose => D-Glucose 6-phosphate. ATP + D-Glucose <=> ADP + D-Glucose 6-phosphate (R00299, EC 2.7.1.2). Catalysed by glucokinase: glk (ACP_2282), ACP_2379; glucokinase: glcK (ACP_0788).

Modules complete in this genome
* dTDP-L-Rha biosynthesis, Glc-1P => dTDP-L-Rha (M00793)
